Organism: Albimonas pacifica. Proteins placed by automatic annotation (unreviewed entries).

Sub-pathway: L-alanine and anthranilate from L-kynurenine
Step 1 of 1: kynureninase (EC 3.7.1.3). Genes: kynU (SAMN05216258_101181, A0A1I3BLM8)
  3-hydroxy-L-kynurenine + H2O = 3-hydroxyanthranilate + L-alanine + H(+) [RHEA:25143]
  L-kynurenine + H2O = anthranilate + L-alanine + H(+) [RHEA:16813]

Pathway: L-kynurenine degradation (amino-acid degradation) in Albimonas pacifica.
